# Streptomycin biosynthesis - Microbacterium elymi
KEGG pathway mely00521
Organism: Microbacterium elymi (Prokaryotes > Bacteria > Actinomycetota > Microbacterium)
Genes are placed on KEGG's reference pathway by orthology. The organism may not use every step.
Only part of this genome's gene assignments is listed here.
Class: Metabolism > Biosynthesis of other secondary metabolites

Streptomycin is an aminocyclitol-aminoglycoside antibiotic produced by Streptomyces griseus. Streptomycin consists of aminocyclitol (streptidine), 6-deoxyhexose (streptose), and N-methyl-L-glucosamine moieties, which are formed by independent biosynthetic pathways. All of the moieties are derived from D-glucose. The streptidine moiety is synthesized via myo-inositol, which is then oxidized at C-1 and transaminated to give scyllo-inosamine. After phosphorylation, the compound is transamidinated by arginine. The same procedure is repeated at the C-3 position. The streptose moiety is made from D-glucose via a dTDP-glucose pathway. The exact biosynthetic route for the N-methyl-L-glucosamine moiety is unknown, though the biosynthetic gene cluster have been proposed.

Reactions
dTDP-4-oxo-6-deoxy-D-glucose <=> dTDP-4-dehydro-beta-L-rhamnose (R06514, EC 5.1.3.13). Catalysed by dTDP-4-dehydrorhamnose 3,5-epimerase/reductase: L2X98_21240.
dTDP-4-dehydro-beta-L-rhamnose => dTDP-L-rhamnose. dTDP-L-rhamnose + NADP+ <=> dTDP-4-dehydro-beta-L-rhamnose + NADPH + H+ (R02777, EC 1.1.1.133). Catalysed by dTDP-4-dehydrorhamnose 3,5-epimerase/reductase: L2X98_21240.
D-Glucose 1-phosphate <=> D-Glucose 6-phosphate (R08639, EC 5.4.2.2). Catalysed by phosphoglucomutase: pgm (L2X98_01980).
1D-myo-Inositol 3-phosphate => myo-Inositol. 1D-myo-Inositol 3-phosphate + H2O <=> myo-Inositol + Orthophosphate (R01187, EC 3.1.3.25). Catalysed by myo-inositol-1(or 4)-monophosphatase: L2X98_28840, L2X98_28855, L2X98_30975.
myo-Inositol => 2,4,6/3,5-Pentahydroxycyclohexanone. myo-Inositol + NAD+ <=> 2,4,6/3,5-Pentahydroxycyclohexanone + NADH + H+ (R01183, EC 1.1.1.18). Catalysed by myo-inositol 2-dehydrogenase / D-chiro-inositol 1-dehydrogenase: L2X98_28885.
D-Glucose => D-Glucose 6-phosphate. ATP + D-Glucose <=> ADP + D-Glucose 6-phosphate (R00299, EC 2.7.1.2). Catalysed by glucokinase: L2X98_24985.
